Organism: Oryza sativa ssp. japonica
Source: MapMan bin assignment (PLAZA 5.0)

Genes assigned to this bin (2):
- LOC4332694 (mitochondrial import receptor subunit TOM40-1)
- LOC4324258 (mitochondrial import receptor subunit TOM40-1)

MapMan bin: Protein translocation > mitochondrion > outer mitochondrion membrane TOM translocation system > component Tom40
Identifier: 23.2.1.6
Parent bin: Protein translocation > mitochondrion > outer mitochondrion membrane TOM translocation system
